Alpha-ribazole biosynthesis in Onishia taeanensis

Class: Nucleoside biosynthesis. Proteins placed by automatic annotation (unreviewed entries).

Sub-pathway: alpha-ribazole from 5,6-dimethylbenzimidazole
Step 1 of 2: nicotinate-nucleotide--dimethylbenzimidazole phosphoribosyltransferase (EC 2.4.2.21). Genes: cobT (SAMN05216571_104269, A0A1G7RHH6)
  5,6-dimethylbenzimidazole + nicotinate beta-D-ribonucleotide = alpha-ribazole 5'-phosphate + nicotinate + H(+) [RHEA:11196]
